Pyridoxal phosphate biosynthesis in Streptosporangium roseum DSM 43021

Genome GCF_000024865.1 (Actinomycetota); 4 of 8 orthologous groups present.

- dxs, Deoxyxylulose-5-phosphate synthase (COG1154; EC 2.2.1.7): SROS_RS18010 (WP_043655952.1, 618 aa), SROS_RS32520 (WP_012893174.1, 639 aa)
  D-glyceraldehyde 3-phosphate + pyruvate + H(+) = 1-deoxy-D-xylulose 5-phosphate + CO2
- pdxH, Pyridoxine/pyridoxamine 5'-phosphate oxidase (COG0259; EC 1.4.3.5): SROS_RS04810 (WP_012887753.1, 217 aa), SROS_RS18325 (WP_012890438.1, 216 aa)
  (1) pyridoxamine 5'-phosphate + O2 + H2O = pyridoxal 5'-phosphate + H2O2 + NH4(+). (2) pyridoxine 5'-phosphate + O2 = pyridoxal 5'-phosphate + H2O2
- SNZ1, Pyridoxal 5'-phosphate synthase subunit PdxS (COG0214; EC 4.3.3.6): SROS_RS29535 (WP_012892587.1, 304 aa)
  aldehydo-D-ribose 5-phosphate + D-glyceraldehyde 3-phosphate + L-glutamine = pyridoxal 5'-phosphate + L-glutamate + phosphate + 3 H2O + H(+)
- SNZ2, Pyridoxal 5'-phosphate synthase subunit PdxT (glutamine amidotransferase) (COG0311; EC 4.3.3.6): SROS_RS29515 (WP_012892583.1, 196 aa)
  aldehydo-D-ribose 5-phosphate + D-glyceraldehyde 3-phosphate + L-glutamine = pyridoxal 5'-phosphate + L-glutamate + phosphate + 3 H2O + H(+)
Not found in this genome: PdxB (COG1052), pdxA (COG1995), pdxJ (COG0854), pdxK (COG2240)
